L-methionine biosynthesis via de novo pathway in Chloroflexus islandicus

Class: Amino-acid biosynthesis. Proteins placed by automatic annotation (unreviewed entries).

Sub-pathway: L-homoserine from L-aspartate
Step 1 of 3: aspartate kinase (EC 2.7.2.4). Genes: A6A03_19210 (A0A178M0T5)
  L-aspartate + ATP = 4-phospho-L-aspartate + ADP [RHEA:23776]
Step 3 of 3: homoserine dehydrogenase (EC 1.1.1.3). Genes: A6A03_19165 (A0A178M2B2)
  L-homoserine + NAD(+) = L-aspartate 4-semialdehyde + NADH + H(+) [RHEA:15757]
  L-homoserine + NADP(+) = L-aspartate 4-semialdehyde + NADPH + H(+) [RHEA:15761]
Step 3 of 3: homoserine dehydrogenase (EC 1.1.1.3). Genes: A6A03_17055 (A0A178M727)
  L-homoserine + NADP(+) = L-aspartate 4-semialdehyde + NADPH + H(+) [RHEA:15761]

Sub-pathway: L-methionine from L-homocysteine (MetH route)
Step 1 of 1: methionine synthase (EC 2.1.1.13). Genes: A6A03_08490 (A0A178MJC8)
  (6S)-5-methyl-5,6,7,8-tetrahydrofolate + L-homocysteine = (6S)-5,6,7,8-tetrahydrofolate + L-methionine [RHEA:11172]

Sub-pathway: O-acetyl-L-homoserine from L-homoserine
Step 1 of 1: homoserine O-acetyltransferase (EC 2.3.1.31). Genes: metX (A6A03_08710, A0A178MI18)
  L-homoserine + acetyl-CoA = O-acetyl-L-homoserine + CoA [RHEA:13701]
